L-leucine degradation in Trematosphaeria pertusa

Class: Amino-acid degradation. Proteins placed by automatic annotation (unreviewed entries).

Sub-pathway: (S)-3-hydroxy-3-methylglutaryl-CoA from 3-isovaleryl-CoA
Step 2 of 3: methylcrotonoyl-CoA carboxylase (EC 6.4.1.4). Genes: BU26DRAFT_454639 (A0A6A6IME8)
  3-methylbut-2-enoyl-CoA + hydrogencarbonate + ATP = 3-methyl-(2E)-glutaconyl-CoA + ADP + phosphate + H(+) [RHEA:13589]

Not placed at a step:
Member: propionyl-CoA carboxylase (EC 6.4.1.3). Genes: BU26DRAFT_483426 (A0A6A6IIM2)
  propanoyl-CoA + hydrogencarbonate + ATP = (S)-methylmalonyl-CoA + ADP + phosphate + H(+) [RHEA:23720]
  butanoyl-CoA + hydrogencarbonate + ATP = (2S)-ethylmalonyl-CoA + ADP + phosphate + H(+) [RHEA:59520]
